# Protein biosynthesis > ribosome biogenesis > rRNA biosynthesis > post-transcriptional rRNA modification > methylation > C/D small nucleolar ribonucleoprotein (snoRNP) rRNA methylation complex

Organism: Solanum tuberosum
Source: MapMan bin assignment (PLAZA 5.0)

Protein biosynthesis > ribosome biogenesis > rRNA biosynthesis > post-transcriptional rRNA modification > methylation > C/D small nucleolar ribonucleoprotein (snoRNP) rRNA methylation complex > methyltransferase component Nop1/fibrillarin (2):
- LOC102584645 (mediator of RNA polymerase II transcription subunit 36a-like)
- PGSC0003DMG400020916

Protein biosynthesis > ribosome biogenesis > rRNA biosynthesis > post-transcriptional rRNA modification > methylation > C/D small nucleolar ribonucleoprotein (snoRNP) rRNA methylation complex > snoRNP scaffold component Nop56 (1):
- LOC102580709 (nucleolar protein 56-like)

Protein biosynthesis > ribosome biogenesis > rRNA biosynthesis > post-transcriptional rRNA modification > methylation > C/D small nucleolar ribonucleoprotein (snoRNP) rRNA methylation complex > snoRNP scaffold component Nop58 (2):
LOC102585448 LOC102591435

Protein biosynthesis > ribosome biogenesis > rRNA biosynthesis > post-transcriptional rRNA modification > methylation > C/D small nucleolar ribonucleoprotein (snoRNP) rRNA methylation complex > component Snu13 (2):
- LOC102583911 (NHP2-like protein 1)
- LOC102588744 (NHP2-like protein 1)

Protein biosynthesis > ribosome biogenesis > rRNA biosynthesis > post-transcriptional rRNA modification > methylation > C/D small nucleolar ribonucleoprotein (snoRNP) rRNA methylation complex > auxiliary assembly component NUFIP (1):
LOC102599911

Identifier: 17.1.1.2.1.5
Parent bin: Protein biosynthesis > ribosome biogenesis > rRNA biosynthesis > post-transcriptional rRNA modification > methylation
Child terms with annotated genes: Protein biosynthesis > ribosome biogenesis > rRNA biosynthesis > post-transcriptional rRNA modification > methylation > C/D small nucleolar ribonucleoprotein (snoRNP) rRNA methylation complex > methyltransferase component Nop1/fibrillarin (2); Protein biosynthesis > ribosome biogenesis > rRNA biosynthesis > post-transcriptional rRNA modification > methylation > C/D small nucleolar ribonucleoprotein (snoRNP) rRNA methylation complex > snoRNP scaffold component Nop56 (1); Protein biosynthesis > ribosome biogenesis > rRNA biosynthesis > post-transcriptional rRNA modification > methylation > C/D small nucleolar ribonucleoprotein (snoRNP) rRNA methylation complex > snoRNP scaffold component Nop58 (2); Protein biosynthesis > ribosome biogenesis > rRNA biosynthesis > post-transcriptional rRNA modification > methylation > C/D small nucleolar ribonucleoprotein (snoRNP) rRNA methylation complex > component Snu13 (2); Protein biosynthesis > ribosome biogenesis > rRNA biosynthesis > post-transcriptional rRNA modification > methylation > C/D small nucleolar ribonucleoprotein (snoRNP) rRNA methylation complex > auxiliary assembly component NUFIP (1)
